Polypeptide chain elongation in Alishewanella jeotgali KCTC 22429

Class: Protein biosynthesis. Proteins placed by automatic annotation (unreviewed entries).

Other members. Genes: efp (AJE_16879, H3ZJ08)
